Organism: Dickeya aquatica. Proteins placed by automatic annotation (unreviewed entries).

Other members. Genes: scrB (DAQ1742_00439, A0A375A693)

Pathway: sucrose metabolism (glycan biosynthesis) in Dickeya aquatica.
